Organism: Danio rerio

Ligands in cell-cell communication lists:
- nectin1b (Nectin 1b): listed by CellChatDB, ConnectomeDB2025; NECTIN signalling; cell-cell contact; inferred from the human pair; PMID 23027581, 11544254, 12011057
- nectin1a (Nectin 1a): listed by CellChatDB; NECTIN signalling; cell-cell contact; PMID 23027581

Receptor: nectin4b